Organism: Martelella mediterranea DSM 17316 MACL11, genome GCF_002043005.1 (Alphaproteobacteria); 33 of 33 orthologous groups of one pathway present.

- RplA, Ribosomal protein L1 (COG0081): Mame_RS20020 (WP_026173616.1, 231 aa)
- RplB, Ribosomal protein L2 (COG0090): Mame_RS19925 (WP_018065610.1, 278 aa)
- RplC, Ribosomal protein L3 (COG0087): Mame_RS19940 (WP_026173613.1, 231 aa)
- RplD, Ribosomal protein L4 (COG0088): Mame_RS19935 (WP_018065612.1, 206 aa)
- RplE, Ribosomal protein L5 (COG0094): Mame_RS19880 (WP_018065601.1, 185 aa)
- RplF, Ribosomal protein L6P/L9E (COG0097): Mame_RS19865 (WP_026173611.1, 177 aa)
- RplI, Ribosomal protein L9 (COG0359): Mame_RS13350 (WP_018062976.1, 208 aa)
- RplJ, Ribosomal protein L10 (COG0244): Mame_RS20015 (WP_018065627.1, 172 aa)
- RplK, Ribosomal protein L11 (COG0080): Mame_RS20025 (WP_018065629.1, 142 aa)
- RplL, Ribosomal protein L7/L12 (COG0222): Mame_RS20010 (WP_026173615.1, 125 aa)
- RplM, Ribosomal protein L13 (COG0102): Mame_RS15075 (WP_018066043.1, 154 aa)
- RplN, Ribosomal protein L14 (COG0093): Mame_RS19890 (WP_018065603.1, 122 aa)
- RplO, Ribosomal protein L15 (COG0200): Mame_RS19845 (WP_018065594.1, 158 aa)
- RplP, Ribosomal protein L16/L10AE (COG0197): Mame_RS19905 (WP_018065606.1, 137 aa)
- RplQ, Ribosomal protein L17 (COG0203): Mame_RS19815 (WP_018065588.1, 142 aa)
- RplR, Ribosomal protein L18 (COG0256): Mame_RS19860 (WP_026173610.1, 120 aa)
- RplS, Ribosomal protein L19 (COG0335): Mame_RS21090 (WP_018064434.1, 155 aa)
- RplT, Ribosomal protein L20 (COG0292): Mame_RS04380 (WP_018067457.1, 134 aa)
- RplU, Ribosomal protein L21 (COG0261): Mame_RS08895 (WP_018067801.1, 104 aa)
- RplV, Ribosomal protein L22 (COG0091): Mame_RS19915 (WP_018065608.1, 127 aa)
- RplW, Ribosomal protein L23 (COG0089): Mame_RS19930 (WP_018065611.1, 97 aa)
- RplX, Ribosomal protein L24 (COG0198): Mame_RS19885 (WP_018065602.1, 103 aa)
- RplY, Ribosomal protein L25 (general stress protein Ctc) (COG1825): Mame_RS20275 (WP_018066742.1, 218 aa)
- RpmA, Ribosomal protein L27 (COG0211): Mame_RS08890 (WP_018067800.1, 90 aa)
- RpmB, Ribosomal protein L28 (COG0227): Mame_RS11185 (WP_026173307.1, 98 aa)
- RpmC, Ribosomal protein L29 (COG0255): Mame_RS19900 (WP_026173612.1, 66 aa)
- RpmD, Ribosomal protein L30/L7E (COG1841): Mame_RS19850 (WP_018065595.1, 66 aa)
- RpmE, Ribosomal protein L31 (COG0254): Mame_RS17535 (WP_018066325.1, 73 aa)
- RpmF, Ribosomal protein L32 (COG0333): Mame_RS04440 (WP_026173944.1, 61 aa)
- RpmG, Ribosomal protein L33 (COG0267): Mame_RS17075 (WP_018066542.1, 55 aa)
- RpmH, Ribosomal protein L34 (COG0230): Mame_RS11840 (WP_079920770.1, 46 aa)
- RpmI, Ribosomal protein L35 (COG0291): Mame_RS04385 (WP_018067458.1, 66 aa)
- RpmJ, Ribosomal protein L36 (COG0257): Mame_RS21490 (WP_018064355.1, 41 aa)

Pathway or system: Ribosome 50S subunit.
